7-cyano-7-deazaguanine biosynthesis in Flavobacterium subsaxonicum WB 4.1-42 = DSM 21790

Class: Purine metabolism. Proteins placed by automatic annotation (unreviewed entries).

Member: 6-carboxytetrahydropterin synthase (EC 4.1.2.50). Genes: Q766_18840 (A0A0A2MIM9), Q766_08890 (A0A0A2MPJ2)
  7,8-dihydroneopterin 3'-triphosphate + H2O = 6-carboxy-5,6,7,8-tetrahydropterin + triphosphate + acetaldehyde + 2 H(+) [RHEA:27966]
Member: 7-carboxy-7-deazaguanine synthase (EC 4.3.99.3). Genes: queE (Q766_14160, A0A0A2MUZ3)
  6-carboxy-5,6,7,8-tetrahydropterin + H(+) = 7-carboxy-7-carbaguanine + NH4(+) [RHEA:27974]
